# Sphingolipid metabolism - Atrimonas thermophila
KEGG pathway atho00600
Organism: Atrimonas thermophila (Prokaryotes > Bacteria > Atribacterota > Atrimonas)
Projected from a reference pathway through KEGG orthologs, so not all of it need apply to this organism.
Class: Metabolism > Lipid metabolism

[Reactions]
- Digalactosylceramide => Galactosylceramide. Digalactosylceramide + H2O <=> Galactosylceramide + D-Galactose (R04019, EC 3.2.1.22). Catalysed by alpha-galactosidase: M15_06060.
- alpha-D-Galactosyl-(1->4)-beta-D-galactosyl-(1->4)-beta-D-glucosyl-(1<->1)-ceramide => Lactosylceramide. alpha-D-Galactosyl-(1->4)-beta-D-galactosyl-(1->4)-beta-D-glucosyl-(1<->1)-ceramide + H2O <=> D-Galactose + Lactosylceramide (R03618, EC 3.2.1.22). Catalysed by alpha-galactosidase: M15_06060.
